CMP-KDO biosynthesis II (from D-arabinose 5-phosphate)

Organism: Setaria viridis
Source: Plant Reactome R-SVI-1119532; GO: purine deoxyribonucleotide biosynthetic process (GO:0009153)

Inferred computationally, by protein orthology, from the curated rice pathway; names of forms and residue numbers follow that pathway's proteins.

Part of: Carbohydrate metabolism

Steps (the source gives no order):

(1) 2-dehydro-3-deoxyphosphooctonate aldolase
Reaction: D-arabinose 5-phosphate + H2O + PEP => 3-deoxy-D-manno-octulosonate 8-P + Pi
Compartment: cytosol
Catalysed by: LOC117849831, 3-deoxy-8-phosphooctulonate synthase activity (EC 2.5.1.55)
Where:
  D-arabinose 5-phosphate = aldehydo-D-arabinose 5-phosphate
  PEP = phosphonatoenolpyruvate
  3-deoxy-D-manno-octulosonate 8-P = 8-phospho-3-deoxy-D-manno-oct-2-ulosonic acid

(2) 3-deoxy-manno-octulosonate cytidylyltransferase
Reaction: 3-deoxy-D-manno-octulosonate + CTP => CMP-3-deoxy-D-manno-octulosonate + PPi
Compartment: cytosol
Catalysed by: LOC117846990, 3-deoxy-manno-octulosonate cytidylyltransferase activity (EC 2.7.7.38)
Where:
  3-deoxy-D-manno-octulosonate = keto-3-deoxy-D-manno-octulosonic acid
  CMP-3-deoxy-D-manno-octulosonate = CMP-3-deoxy-alpha-D-manno-octulosonic acid

Genes (2): LOC117846990, LOC117849831